Organism: Eucalyptus grandis
Source: MapMan bin assignment (PLAZA 5.0)

Genes assigned to this bin (1):
- LOC104449740 (nicastrin)

MapMan bin: Protein modification > targeting peptide maturation > endomembrane system > gamma secretase complex > component NCT
Identifier: 18.11.1.5.2
Parent bin: Protein modification > targeting peptide maturation > endomembrane system > gamma secretase complex
